LPS lipid A biosynthesis in Mucilaginibacter ginsenosidivorax

Class: Bacterial outer membrane biogenesis. Proteins placed by automatic annotation (unreviewed entries).

Member: UDP-3-O-(3-hydroxymyristoyl)glucosamine N-acyltransferase (EC 2.3.1.191). Genes: lpxD (FSB76_14620, A0A5B8W002)
  a UDP-3-O-[(3R)-3-hydroxyacyl]-alpha-D-glucosamine + a (3R)-hydroxyacyl-[ACP] = a UDP-2-N,3-O-bis[(3R)-3-hydroxyacyl]-alpha-D-glucosamine + holo-[ACP] + H(+) [RHEA:53836]
